Organism: Setaria viridis
Source: MapMan bin assignment (PLAZA 5.0)

Genes assigned to this bin (2):
- LOC117836558 (alpha-soluble NSF attachment protein 2)
- LOC117861091 (alpha-soluble NSF attachment protein 2)

MapMan bin: Vesicle trafficking > post-Golgi trafficking > target membrane fusion > regulation > regulatory protein (alpha-SNAP/SEC17)
Identifier: 22.3.5.2.5
Parent bin: Vesicle trafficking > post-Golgi trafficking > target membrane fusion > regulation
